Pyridoxal 5'-phosphate salvage in Aurantiacibacter gangjinensis

Class: Cofactor metabolism. Proteins placed by automatic annotation (unreviewed entries).

Sub-pathway: pyridoxal 5'-phosphate from pyridoxine 5'-phosphate
Step 1 of 1: pyridoxal 5'-phosphate synthase (EC 1.4.3.5). Genes: pdxH (AAW01_08655, A0A0G9MLR7)
  pyridoxine 5'-phosphate + O2 = pyridoxal 5'-phosphate + H2O2 [RHEA:15149]
  pyridoxamine 5'-phosphate + O2 + H2O = pyridoxal 5'-phosphate + H2O2 + NH4(+) [RHEA:15817]
